MapMan bin: Vesicle trafficking > post-Golgi trafficking > target membrane fusion > membrane fusion complexes > Qa-type SNARE components > SYP2-group component
Species: Physcomitrium patens
Database: MapMan bin assignment (PLAZA 5.0)
Identifier: 22.3.5.1.1.2
Parent bin: Vesicle trafficking > post-Golgi trafficking > target membrane fusion > membrane fusion complexes > Qa-type SNARE components

Genes assigned to this bin (3):
- Pp3c2_35310
- LOC112289929 (syntaxin-22)
- LOC112283138 (syntaxin-22)
